Cholesterol metabolism in Mageeibacillus indolicus 0009 5
Subsystem of AGORA2 Mageeibacillus indolicus 0009 5, a genome-scale metabolic model of Mageeibacillus indolicus 0009 5, version 2.01. It holds 4 reactions and 3 genes.
Reactions are grouped by the subsystem they have in other AGORA2 strains.

1. Dimethylallyltranstransferase (DMATT), EC 2.5.1.1
   Dimethylallyl diphosphate + Isopentenyl diphosphate → Geranyl diphosphate + Diphosphate  (cytoplasm)
   Genes: HMPREF1632_RS04160

2. Geranyltranstransferase (GRTT), EC 2.5.1.10
   Geranyl diphosphate + Isopentenyl diphosphate → Farnesyl diphosphate + Diphosphate  (cytoplasm)
   Genes: HMPREF1632_RS04160

3. Farnesyltranstransferase (FRTT), EC 2.5.1.29
   Farnesyl diphosphate + Isopentenyl diphosphate → 2-trans,6-trans,10-trans-geranylgeranyl diphosphate(3-) + Diphosphate  (cytoplasm)
   Genes: HMPREF1632_RS07100

4. Farnesyltranstransferase (Trans, Trans, Cis-Geranylgeranyl Diphosphate-Generating) (FT), EC 2.5.1.-
   Farnesyl diphosphate + Isopentenyl diphosphate → Diphosphate + trans,trans,cis-Geranylgeranyl diphosphate  (cytoplasm)
   Genes: HMPREF1632_RS01630

Genes: HMPREF1632_RS04160, HMPREF1632_RS07100, HMPREF1632_RS01630